L-arginine degradation via ADI pathway in Exiguobacterium chiriqhucha RW-2

Class: Amino-acid degradation. Proteins placed by automatic annotation (unreviewed entries).

Sub-pathway: carbamoyl phosphate from L-arginine
Step 1 of 2: arginine deiminase (EC 3.5.3.6). Genes: arcA (M467_08985, U1LYI5)
  L-arginine + H2O = L-citrulline + NH4(+) [RHEA:19597]
